# O-Antigen repeat unit biosynthesis - Vagococcus fluvialis
KEGG pathway vfv00542
Organism: Vagococcus fluvialis (Prokaryotes > Bacteria > Bacilli > Vagococcus)
Genes are placed on KEGG's reference pathway by orthology. The organism may not use every step.
Class: Metabolism > Glycan biosynthesis and metabolism

Genes:
K5K99_13450: undecaprenyl/decaprenyl-phosphate alpha-N-acetylglucosaminyl 1-phosphate transferase [K02851; EC 2.7.8.33, 2.7.8.35]
